EMBL GEMs Mobilicoccus pelagius NBRC 104925: Aromatic Acid Breakdown
Organism: Mobilicoccus pelagius NBRC 104925
3 reactions and 5 genes.
The model file names no subsystems; reactions are grouped by the subsystem or pathway that their identifiers have in BiGG, VMH, KEGG or MetaCyc, so a group may be only a fragment of its pathway.

1. HPA permease
   H+ [periplasm] + 3 Hydroxyphenylacetic acid [periplasm] -> H+ [cytosol] + 3 Hydroxyphenylacetic acid [cytosol]
   Genes: WP_009483637.1 or WP_009483736.1

2. HPA monooxygenase, EC 1.14.14.9
   H+ + NADH + O2 + 3 Hydroxyphenylacetic acid -> H2O + NAD+ + 3-4-Dihydroxyphenylacetate  (cytosol)
   Genes: WP_009483203.1 and WP_009483205.1

3. Phenylacetic acid transport via outer membrane porin
   Phenylacetic acid [extracellular space] <-> Phenylacetic acid [periplasm]
   Genes: WP_009481240.1

Genes: WP_009483637.1, WP_009483736.1, WP_009483203.1, WP_009483205.1, WP_009481240.1